Organism: Oryza sativa Kitaake
Source: MapMan bin assignment (PLAZA 5.0)

Genes assigned to this bin (1):
- OsKitaake12g176700

MapMan bin: Cellular respiration > oxidative phosphorylation > cytochrome c oxidase complex > core components > component COX5c
Identifier: 2.4.5.1.5
Parent bin: Cellular respiration > oxidative phosphorylation > cytochrome c oxidase complex > core components
